# Tp5g27450 targets

Organism: Thellungiella parvula
Source: PlantRegMap
Method: promoter motif matches that lie in conserved elements or pass the FunTFBS conservation filter

Targets with a functional binding site (FunTFBS) (167):
Tp4g13150, Tp7g35470, Tp7g02760, Tp5g35170, Tp1g38610, Tp3g06480, Tp5g02960, Tp1g15770, Tp6g12330, Tp6g24420, Tp2g30370, Tp6g32280, Tp5g10140, Tp6g17990, Tp5g27400, Tp6g28900, Tp1g17830, Tp3g09940, Tp2g11900, Tp2g21200, Tp6g16390, Tp4g20430, Tp4g18200, Tp2g23970, Tp3g03330,
Tp1g05570, Tp1g23640, Tp1g41840, Tp1g01860, Tp2g12060, Tp5g03550, Tp5g05990, Tp5g36040, Tp5g24190, Tp4g20840, Tp5g07800, Tp3g14920, Tp2g02780, Tp1g12390, Tp6g17980, Tp6g38320, Tp5g09480, Tp4g05560, Tp5g30760, Tp2g12930, Tp5g35090, Tp6g23600, Tp1g02990, Tp2g29120, Tp7g28450,
Tp6g22910, Tp5g20210, Tp6g32290, Tp3g08990, Tp1g06040, Tp6g34400, Tp7g32110, Tp5g02340, Tp1g14580, Tp5g22070, Tp5g11810, Tp6g18520, Tp6g15590, Tp6g08640, Tp4g24890, Tp6g20090, Tp6g02820, Tp2g20720, Tp6g36490, Tp3g10610, Tp3g03340, Tp1g40280, Tp6g34500, Tp3g10820, Tp6g39450,
Tp7g32480, Tp1g16060, Tp5g01250, Tp5g19750, Tp2g09280, Tp5g28380, Tp1g17820, Tp7g29030, Tp5g32740, Tp6g24200, Tp6g19910, Tp6g40490, Tp6g38580, Tp6g04310, Tp2g29810, Tp2g18970, Tp6g28500, Tp5g35080, Tp6g19900, Tp7g22230, Tp7g34740, Tp6g26980, Tp2g11840, Tp2g06100, Tp7g25960,
Tp1g07480, Tp3g22460, Tp6g25840, Tp5g24170, Tp4g01300, Tp2g20630, Tp2g29500, Tp6g16500, Tp1g22060, Tp3g01810, Tp5g08380, Tp1g18660, Tp6g34850, Tp3g11900, Tp7g35320, Tp3g15490, Tp5g19910, Tp7g15070, Tp3g07740, Tp1g36480, Tp1g27580, Tp3g16620, Tp4g22770, Tp6g13910, Tp2g30450,
Tp4g23010, Tp7g11500, Tp5g22090, Tp7g18010, Tp2g04520, Tp7g24860, Tp5g28650, Tp6g15240, Tp1g18190, Tp6g19020, Tp2g20620, Tp1g40600, Tp3g10950, Tp5g21000, Tp3g05140, Tp2g29450, Tp7g05910, Tp4g14920, Tp7g31730, Tp1g14430, Tp4g02090, Tp6g33270, Tp1g07780, Tp5g08510, Tp6g31350,
Tp1g40590, Tp3g11670, Tp1g01080, Tp3g16020, Tp4g11270, Tp6g22900, Tp1g22380, Tp7g10090, Tp5g01790, Tp5g14550, Tp1g29390, Tp6g17520, Tp6g12990, Tp3g19070, Tp2g11830, Tp5g05020, Tp6g38220

Targets with a motif in a conserved element (711):
Tp6g25120, Tp6g38950, Tp1g38290, Tp1g22150, Tp3g16330, Tp6g29770, Tp6g15120, Tp1g21790, Tp4g17070, Tp1g27080, Tp5g07830, Tp4g20000, Tp3g09200, Tp4g18450, Tp5g26500, Tp4g23090, Tp1g14240, Tp6g37210, Tp3g15800, Tp1g02460, Tp7g14660, Tp4g00470, Tp4g22080, Tp4g17340, Tp1g10700,
Tp4g25250, Tp5g22270, Tp3g10900, Tp6g05660, Tp5g06100, Tp5g10200, Tp7g16360, Tp3g05910, Tp2g10970, Tp3g03290, Tp4g20550, Tp5g29260, Tp7g31350, Tp7g25060, Tp3g09180, Tp4g23100, Tp2g24830, Tp5g09320, Tp1g23090, Tp2g12680, Tp6g29510, Tp1g28400, Tp4g01280, Tp1g38770, Tp5g31910,
Tp4g19170, Tp2g10310, Tp5g12980, Tp2g14490, Tp7g36880, Tp1g28550, Tp2g24270, Tp6g40800, Tp5g26710, Tp5g35840, Tp2g22740, Tp7g32200, Tp3g05220, Tp4g23460, Tp6g37260, Tp1g09700, Tp6g39170, Tp4g15890, Tp3g16780, Tp7g28590, Tp5g26850, Tp6g25750, Tp5g26380, Tp6g20690, Tp4g15940,
Tp6g35720, Tp3g16520, Tp5g23850, Tp2g19360, Tp3g01460, Tp1g12700, Tp1g41480, Tp3g22290, Tp1g00020, Tp3g27310, Tp7g14330, Tp6g31760, Tp3g22670, Tp5g05590, Tp5g16180, Tp5g30370, Tp1g31440, Tp2g25100, Tp3g03220, Tp3g02600, Tp7g24230, Tp3g10020, Tp4g14930, Tp3g02720, Tp3g06570,
Tp7g33700, Tp3g03710, Tp5g20520, Tp6g03350, Tp5g01180, Tp6g41030, Tp1g09400, Tp3g23320, Tp4g14200, Tp3g19650, Tp3g03250, Tp1g27210, Tp6g31420, Tp3g01660, Tp7g32410, Tp5g18490, Tp1g40300, Tp7g24700, Tp7g20890, Tp3g08000, Tp2g28050, Tp5g13120, Tp4g02790, Tp2g26860, Tp2g22750,
Tp5g04830, Tp4g27350, Tp7g31970, Tp6g08400, Tp1g14870, Tp4g27550, Tp5g26790, Tp5g21180, Tp2g23180, Tp3g18060, Tp7g31260, Tp5g14120, Tp6g01720, Tp6g35760, Tp7g31280, Tp3g13490, Tp3g17170, Tp7g16750, Tp3g21460, Tp5g13290, Tp1g35500, Tp3g07710, Tp2g15830, Tp4g14830, Tp7g00120,
Tp2g13570, Tp7g34180, Tp5g06080, Tp6g15460, Tp3g18030, Tp4g14330, Tp7g30610, Tp7g33050, Tp5g27160, Tp6g32600, Tp3g10180, Tp7g12110, Tp2g29800, Tp2g05090, Tp4g01040, Tp6g16190, Tp2g27870, Tp6g25910, Tp7g29210, Tp5g15770, Tp5g14130, Tp3g03620, Tp1g39900, Tp3g17870, Tp6g14600,
Tp5g23020, Tp2g26430, Tp5g06990, Tp4g27490, Tp1g28510, Tp6g16000, Tp3g16730, Tp3g19740, Tp1g09480, Tp7g18310, Tp4g20300, Tp3g22350, Tp3g08830, Tp4g03070, Tp5g03730, Tp5g07550, Tp4g29840, Tp2g27040, Tp5g31170, Tp5g35530, Tp7g25020, Tp5g14490, Tp2g12650, Tp3g07860, Tp1g26980,
Tp3g24920, Tp7g36950, Tp2g15870, Tp6g03670, Tp5g08760, Tp7g18640, Tp4g17990, Tp1g13380, Tp6g03920, Tp4g00300, Tp6g27940, Tp3g01770, Tp7g16100, Tp3g06370, Tp3g16980, Tp7g36160, Tp6g01010, Tp6g30420, Tp3g08070, Tp4g01640, Tp5g25260, Tp5g12710, Tp3g23130, Tp6g32760, Tp7g31630,
Tp6g23520, Tp3g02140, Tp1g13190, Tp1g01710, Tp4g26490, Tp6g36400, Tp7g25970, Tp2g25470, Tp6g08030, Tp5g03690, Tp6g41090, Tp1g00540, Tp6g21960, Tp6g25040, Tp1g00570, Tp1g35240, Tp6g25640, Tp5g03060, Tp6g27270, Tp2g20670, Tp6g02290, Tp6g31040, Tp5g32240, Tp1g01660, Tp3g10680,
Tp5g26970, Tp4g16090, Tp5g29140, Tp1g02850, Tp3g29240, Tp6g37230, Tp6g01210, Tp5g02220, Tp5g00630, Tp6g36510, Tp1g23980, Tp1g21660, Tp1g13360, Tp1g08320, Tp5g13520, Tp6g13730, Tp2g29780, Tp5g13170, Tp1g03290, Tp2g18250, Tp4g25460, Tp1g18900, Tp7g22220, Tp3g33050, Tp4g13980,
Tp2g22600, Tp1g27100, Tp5g34500, Tp7g28720, Tp4g13390, Tp3g12380, Tp5g15750, Tp1g27980, Tp1g07360, Tp6g05830, Tp2g04680, Tp1g02770, Tp2g03890, Tp7g16600, Tp5g05800, Tp5g17130, Tp4g24450, Tp1g21690, Tp7g15570, Tp1g27680, Tp7g03070, Tp6g23760, Tp3g04880, Tp6g12400, Tp4g28960,
Tp7g22830, Tp1g26320, Tp5g07210, Tp6g36670, Tp2g27310, Tp3g05820, Tp7g11490, Tp6g01540, Tp3g17560, Tp5g12670, Tp5g35950, Tp5g00090, Tp6g17050, Tp6g25360, Tp7g31070, Tp6g08390, Tp5g31230, Tp7g00390, Tp3g19320, Tp1g34510, Tp7g21540, Tp5g33060, Tp4g16220, Tp2g30620, Tp3g21930,
Tp2g27800, Tp1g00160, Tp7g12920, Tp4g25470, Tp5g06970, Tp6g25330, Tp6g38960, Tp6g19010, Tp3g06000, Tp1g38760, Tp5g33720, Tp1g40960, Tp1g13220, Tp4g19590, Tp3g33570, Tp1g23430, Tp5g28750, Tp1g15220, Tp2g08590, Tp6g36500, Tp5g34590, Tp6g39720, Tp1g13810, Tp2g19390, Tp3g21420,
Tp2g03490, Tp3g14330, Tp6g29580, Tp1g33770, Tp7g17890, Tp1g00090, Tp7g23750, Tp3g06840, Tp3g19410, Tp4g21270, Tp1g01130, Tp5g01570, Tp2g14520, Tp3g08810, Tp6g38100, Tp1g24670, Tp4g13680, Tp1g05800, Tp1g19130, Tp3g30510, Tp1g35870, Tp2g20820, Tp5g32250, Tp6g12970, Tp6g20270,
Tp2g23710, Tp5g13810, Tp3g33100, Tp4g26070, Tp2g03500, Tp6g36310, Tp3g21120, Tp7g26420, Tp3g00260, Tp5g00420, Tp1g19270, Tp1g06930, Tp6g03110, Tp5g29990, Tp1g02760, Tp6g29230, Tp5g05390, Tp7g25030, Tp5g08470, Tp7g28860, Tp1g04660, Tp1g15750, Tp5g13870, Tp4g21640, Tp5g09300,
Tp5g31760, Tp3g06110, Tp7g14390, Tp6g14230, Tp7g24020, Tp5g14720, Tp3g14690, Tp6g37920, Tp2g14060, Tp4g29050, Tp5g15240, Tp1g14290, Tp7g19990, Tp7g34320, Tp2g29150, Tp2g16950, Tp1g38150, Tp6g03020, Tp1g41780, Tp2g29040, Tp2g29430, Tp6g33390, Tp3g07960, Tp3g16550, Tp7g35550,
Tp5g02370, Tp3g07060, Tp1g34200, Tp7g37130, Tp7g23050, Tp3g20360, Tp1g22180, Tp3g08960, Tp3g02710, Tp5g10000, Tp2g30670, Tp1g24780, Tp5g00360, Tp2g24180, Tp4g22300, Tp7g07410, Tp3g00030, Tp5g32640, Tp7g27630, Tp3g01270, Tp1g03770, Tp2g14010, Tp7g23660, Tp1g16450, Tp7g15550,
Tp1g39320, Tp6g21080, Tp1g28870, Tp1g20840, Tp6g40310, Tp3g11410, Tp6g38020, Tp6g03160, Tp6g34540, Tp4g23710, Tp3g07250, Tp5g02280, Tp5g35220, Tp1g04540, Tp1g28560, Tp6g34350, Tp3g12370, Tp5g35030, Tp5g25930, Tp6g18910, Tp1g14280, Tp4g28080, Tp2g13590, Tp7g20470, Tp4g28920,
Tp1g38320, Tp3g05990, Tp7g18020, Tp6g38110, Tp7g24820, Tp6g35640, Tp2g28320, Tp1g19030, Tp2g01460, Tp1g11290, Tp6g03680, Tp7g00080, Tp7g18600, Tp1g16900, Tp2g28570, Tp7g18180, Tp5g34910, Tp5g01870, Tp1g12380, Tp3g16230, Tp3g28400, Tp6g34090, Tp5g11730, Tp3g00270, Tp4g19560,
Tp5g23670, Tp5g26660, Tp7g14200, Tp2g30140, Tp1g17870, Tp3g17280, Tp2g28510, Tp5g34120, Tp3g10570, Tp6g38180, Tp6g23260, Tp3g08340, Tp1g02960, Tp4g13700, Tp5g35010, Tp6g01880, Tp1g12120, Tp1g03230, Tp6g32590, Tp3g00180, Tp4g02550, Tp2g30600, Tp3g00560, Tp1g19140, Tp5g26310,
Tp4g21150, Tp5g12100, Tp4g21830, Tp4g02830, Tp1g33800, Tp4g16250, Tp7g28270, Tp5g13430, Tp6g20550, Tp6g17150, Tp3g21170, Tp1g10960, Tp1g08670, Tp1g05620, Tp5g01930, Tp4g21490, Tp1g18260, Tp4g12760, Tp1g10810, Tp2g10330, Tp3g00430, Tp7g13060, Tp3g03660, Tp5g08530, Tp6g37050,
Tp2g16520, Tp6g25590, Tp5g14700, Tp1g04610, Tp3g00700, Tp3g28570, Tp3g14510, Tp7g35870, Tp7g23130, Tp4g00870, Tp6g18820, Tp3g29900, Tp2g04740, Tp5g06060, Tp2g22330, Tp5g24110, Tp3g15510, Tp7g28600, Tp3g04100, Tp1g05480, Tp6g34730, Tp1g37790, Tp1g16660, Tp2g30400, Tp1g28860,
Tp1g02750, Tp6g26600, Tp5g10210, Tp6g25800, Tp1g35490, Tp1g05610, Tp2g12390, Tp6g26820, Tp2g11240, Tp6g29630, Tp5g28020, Tp6g26120, Tp2g25830, Tp5g33760, Tp6g27850, Tp3g07070, Tp1g28360, Tp1g28240, Tp6g27470, Tp1g22030, Tp6g00300, Tp6g38190, Tp3g15210, Tp1g05010, Tp2g15560,
Tp2g22670, Tp2g16370, Tp3g20680, Tp1g41460, Tp5g30940, Tp1g05450, Tp5g14300, Tp3g22330, Tp4g26620, Tp1g40950, Tp7g33170, Tp6g19710, Tp1g28770, Tp4g26820, Tp1g36030, Tp4g21590, Tp5g25060, Tp6g17920, Tp3g10070, Tp1g16240, Tp6g22340, Tp2g15570, Tp5g29010, Tp3g15580, Tp1g01650,
Tp7g13870, Tp6g02670, Tp5g28490, Tp5g07410, Tp6g22370, Tp5g33270, Tp2g12400, Tp7g19880, Tp5g27150, Tp7g24850, Tp6g01730, Tp3g01340, Tp7g14360, Tp3g08660, Tp5g25780, Tp6g19290, Tp4g19750, Tp1g30140, Tp7g10870, Tp3g16420, Tp5g26480, Tp4g15950, Tp6g33860, Tp7g17900, Tp3g16280,
Tp7g33230, Tp1g11580, Tp4g01400, Tp6g29830, Tp1g09750, Tp1g25130, Tp3g10150, Tp7g33480, Tp3g13460, Tp4g01430, Tp7g12200, Tp7g36700, Tp5g17110, Tp7g14670, Tp3g13780, Tp1g33540, Tp1g23420, Tp4g13690, Tp6g17500, Tp4g29330, Tp1g24390, Tp5g35980, Tp4g22740, Tp1g23120, Tp7g33010,
Tp7g37450, Tp7g23580, Tp5g32780, Tp7g37220, Tp6g23270, Tp6g30460, Tp4g28300, Tp1g05250, Tp3g33060, Tp1g09710, Tp6g34830, Tp5g00030, Tp6g07380, Tp3g17420, Tp5g17930, Tp3g21780, Tp7g35880, Tp4g00880, Tp6g30260, Tp5g15960, Tp3g02070, Tp4g15790, Tp5g13150, Tp6g04140, Tp5g05580,
Tp7g34410, Tp6g07560, Tp7g04090, Tp3g10440, Tp7g23720, Tp7g35120, Tp1g00860, Tp5g12900, Tp7g33830, Tp5g29890, Tp6g25990
